# A0A0G2K5S4
Organism: Rattus norvegicus (translated from human by orthology)
Evidence: text mining, prediction, high-throughput screens or automatic expansion of pathway diagrams; not curated as such by hand
Identifier: A0A0G2K5S4

Text-mined or predicted regulation:
Transcription factors without a cited paper, each regulates transcription of A0A0G2K5S4: A0A8I5ZY95 [RegNetwork, TRED, DoRothEA confidence D]; A6KIC0, Irf2, Tgif2 [ReMap, DoRothEA confidence D]; E2f4 [ARACNe-GTEx, PAZAR, DoRothEA confidence D]; Ets1, Foxa1, Foxp1, Gata3, Mitf [PAZAR, DoRothEA confidence D]; Max [ENCODE-proximal]; Nrf1 [HOCOMOCO, ReMap, DoRothEA confidence C]